MapMan bin: Multi-process regulation > Rop-GTPase regulatory system > RopGEF guanine nucleotide exchange factor activities
Species: Allium sativum
Database: MapMan bin assignment (PLAZA 5.0)
Identifier: 27.4.3
Parent bin: Multi-process regulation > Rop-GTPase regulatory system
Child terms with annotated genes: Multi-process regulation > Rop-GTPase regulatory system > RopGEF guanine nucleotide exchange factor activities > exchange factor (PRONE) (6); Multi-process regulation > Rop-GTPase regulatory system > RopGEF guanine nucleotide exchange factor activities > exchange factor (DHR2) (2); Multi-process regulation > Rop-GTPase regulatory system > RopGEF guanine nucleotide exchange factor activities > exchange factor (SWAP70) (2)

Multi-process regulation > Rop-GTPase regulatory system > RopGEF guanine nucleotide exchange factor activities > exchange factor (PRONE) (6):
Asa2G05466, Asa2G05778, Asa2G06862, Asa5G02837, Asa7G03116, Asa7G06572

Multi-process regulation > Rop-GTPase regulatory system > RopGEF guanine nucleotide exchange factor activities > exchange factor (DHR2) (2):
- Asa1G01393
- Asa5G02562

Multi-process regulation > Rop-GTPase regulatory system > RopGEF guanine nucleotide exchange factor activities > exchange factor (SWAP70) (2):
Asa1G01057, Asa4G04771
